Thiamine metabolism in Anolis carolinensis
Subsystem of Path2Models BMID000000141339, a genome-scale metabolic model of Anolis carolinensis. It holds 6 reactions and 4 genes.
The model assigns no subsystems; reactions are grouped by the KEGG pathway of their KEGG reaction, so a group may be only a fragment of its pathway. Arrows are two-way because the pipeline did not curate directions.

1. Thiamin-triphosphate phosphohydrolase, EC 3.6.1.28
   Thiamin triphosphate + H2O <-> H(+) + Thiamine diphosphate + phosphate  (intracellular)
   Genes: thtpa or tpk1

2. ATP:thiamine-diphosphate phosphotransferase, EC 2.7.4.15, 2.7.6.2
   Thiamin triphosphate + ADP <-> ATP + Thiamine diphosphate  (intracellular)
   Genes: tpk1 or thtpa

3. Thiamin diphosphate phosphohydrolase, EC 3.6.1.15
   H2O + Thiamine diphosphate <-> H(+) + thiamine(1+) monophosphate(2-) + phosphate  (intracellular)
   Genes: ntpcr

4. ATP:thiamin-phosphate phosphotransferase, EC 2.7.4.16
   ATP + thiamine(1+) monophosphate(2-) <-> ADP + Thiamine diphosphate  (intracellular)
   Genes: ntpcr

5. ATP:thiamine diphosphotransferase, EC 2.7.6.2
   H(+) + AMP + Thiamine diphosphate <-> ATP + Thiamine  (intracellular)
   Genes: tpk1

6. L-cysteine:[ThiI] sulfurtransferase, EC 2.8.1.7
   L-cysteine zwitterion + [Enzyme]-cysteine <-> L-alanine zwitterion + [Enzyme]-S-sulfanylcysteine  (intracellular)
   Genes: nfs1